Chorismate biosynthesis in Aphanomyces stellatus

Class: Metabolic intermediate biosynthesis. Proteins placed by automatic annotation (unreviewed entries).

Sub-pathway: chorismate from D-erythrose 4-phosphate and phosphoenolpyruvate
Step 1 of 7: 3-deoxy-7-phosphoheptulonate synthase (EC 2.5.1.54). Genes: Aste57867_15451 (ASTE57867_15451, A0A485L3F0)
  D-erythrose 4-phosphate + phosphoenolpyruvate + H2O = 7-phospho-2-dehydro-3-deoxy-D-arabino-heptonate + phosphate [RHEA:14717]
Step 6 of 7: 3-phosphoshikimate 1-carboxyvinyltransferase (EC 2.5.1.19); 3-dehydroquinate synthase (EC 4.2.3.4); 3-dehydroquinate dehydratase (EC 4.2.1.10); shikimate dehydrogenase (NADP(+)) (EC 1.1.1.25); shikimate kinase (EC 2.7.1.71). Genes: Aste57867_5842 (ASTE57867_5842, A0A485KGX3)
  3-phosphoshikimate + phosphoenolpyruvate = 5-O-(1-carboxyvinyl)-3-phosphoshikimate + phosphate [RHEA:21256]
  7-phospho-2-dehydro-3-deoxy-D-arabino-heptonate = 3-dehydroquinate + phosphate [RHEA:21968]
  3-dehydroquinate = 3-dehydroshikimate + H2O [RHEA:21096]
  shikimate + NADP(+) = 3-dehydroshikimate + NADPH + H(+) [RHEA:17737]
  shikimate + ATP = 3-phosphoshikimate + ADP + H(+) [RHEA:13121]
Step 7 of 7: chorismate synthase (EC 4.2.3.5). Genes: Aste57867_14315 (ASTE57867_14315, A0A485L0B3)
  5-O-(1-carboxyvinyl)-3-phosphoshikimate = chorismate + phosphate [RHEA:21020]
